# Phytohormone action > ethylene > perception and signal transduction > EIN3-substrate-adaptor of SCF ubiquitin protein ligase complex (EBF)

Organism: Durio zibethinus
Source: MapMan bin assignment (PLAZA 5.0)

Genes assigned to this bin (5):
Duzib150G1552, Duzib150G1574, Duzib168G0621, Duzib168G0984, Duzib187G0172

Identifier: 11.5.2.9
Parent bin: Phytohormone action > ethylene > perception and signal transduction
